A KEGG organism pathway
Organism: Pseudoxanthomonas koreensis (Prokaryotes > Bacteria > other Gammaproteobacteria > Pseudoxanthomonas)
Derived from the reference map by orthology, which does not show that the pathway is active here.
Only part of this genome's gene assignments is listed here.

[Reactions]
Acetyl-CoA => Malonyl-CoA. ATP + Acetyl-CoA + HCO3- <=> ADP + Orthophosphate + Malonyl-CoA (R00742, EC 6.4.1.2). Catalysed by acetyl-CoA carboxylase, biotin carboxylase subunit: accC (ACEJ41_11225); acetyl-CoA carboxylase carboxyl transferase subunit beta: accD (ACEJ41_05475); acetyl-CoA carboxylase biotin carboxyl carrier protein: accB (ACEJ41_11220).
Succinate <=> Fumarate. Quinone + Succinate <=> Hydroquinone + Fumarate (R02164, EC 1.3.5.1). Catalysed by succinate dehydrogenase flavoprotein subunit: sdhA (ACEJ41_07960); succinate dehydrogenase cytochrome b subunit: sdhC (ACEJ41_07970); succinate dehydrogenase membrane anchor subunit: sdhD (ACEJ41_07965).
Phosphoenolpyruvate => Oxaloacetate. Orthophosphate + Oxaloacetate <=> H2O + Phosphoenolpyruvate + CO2 (R00345, EC 4.1.1.31). Catalysed by phosphoenolpyruvate carboxylase: ppc (ACEJ41_10350).
Succinate => Succinyl-CoA. ATP + Succinate + CoA <=> ADP + Orthophosphate + Succinyl-CoA (R00405, EC 6.2.1.5). Catalysed by succinyl-CoA synthetase alpha subunit: sucD (ACEJ41_10145); succinyl-CoA synthetase beta subunit: sucC (ACEJ41_10150).
2-Oxoglutarate => Isocitrate. Isocitrate + NADP+ <=> 2-Oxoglutarate + CO2 + NADPH + H+ (R00267, EC 1.1.1.42). Catalysed by isocitrate dehydrogenase: ACEJ41_13010.
Isocitrate => cis-Aconitate. Isocitrate <=> cis-Aconitate + H2O (R01900, EC 4.2.1.3). Catalysed by aconitate hydratase 2 / 2-methylisocitrate dehydratase: acnB (ACEJ41_07395); aconitate hydratase A / 2-methylisocitrate dehydratase: acnA (ACEJ41_07410).
cis-Aconitate => Citrate. Citrate <=> cis-Aconitate + H2O (R01325, EC 4.2.1.3). Catalysed by aconitate hydratase 2 / 2-methylisocitrate dehydratase: acnB; aconitate hydratase A / 2-methylisocitrate dehydratase: acnA.
10-Formyltetrahydrofolate => 5,10-Methenyltetrahydrofolate. 5,10-Methenyltetrahydrofolate + H2O <=> 10-Formyltetrahydrofolate + H+ (R01655, EC 3.5.4.9). Catalysed by methylenetetrahydrofolate dehydrogenase (NADP+) / methenyltetrahydrofolate cyclohydrolase: folD (ACEJ41_06925).
5,10-Methenyltetrahydrofolate => 5,10-Methylenetetrahydrofolate. 5,10-Methylenetetrahydrofolate + NADP+ <=> 5,10-Methenyltetrahydrofolate + NADPH (R01220, EC 1.5.1.5). Catalysed by methylenetetrahydrofolate dehydrogenase (NADP+) / methenyltetrahydrofolate cyclohydrolase: folD.
5,10-Methylenetetrahydrofolate => 5-Methyltetrahydrofolate. 5-Methyltetrahydrofolate + NAD+ <=> 5,10-Methylenetetrahydrofolate + NADH + H+ (R07168, EC 1.5.1.54). Catalysed by methylenetetrahydrofolate reductase (NADH): metF (ACEJ41_10370).
Acetate => Acetyl-CoA. ATP + Acetate + CoA <=> AMP + Diphosphate + Acetyl-CoA (R00235, EC 6.2.1.1). Catalysed by acetyl-CoA synthetase: acs (ACEJ41_11955).

Name of this pathway: Carbon fixation pathways in prokaryotes - Pseudoxanthomonas koreensis
KEGG pathway pkq00720
Class: Metabolism > Energy metabolism
